Organism: Stenotrophomonas panacihumi. Proteins placed by automatic annotation (unreviewed entries).

Member: UDP-glucose 4-epimerase (EC 5.1.3.2). Genes: ARC20_01870 (A0A0R0A9E3)
  UDP-alpha-D-glucose = UDP-alpha-D-galactose [RHEA:22168]

Pathway: galactose metabolism (carbohydrate metabolism) in Stenotrophomonas panacihumi.
